# A6KQT9
Organism: Rattus norvegicus (translated from human by orthology)
Evidence: text mining, prediction, high-throughput screens or automatic expansion of pathway diagrams; not curated as such by hand
Identifier: A6KQT9

Text-mined or predicted regulation:
- Relb induces transcription of A6KQT9 [ExTRI; PMID 20105222]
- Transcription factors without a cited paper, each regulates transcription of A6KQT9: E2f4 [ARACNe-GTEx, PAZAR, DoRothEA confidence D]; Esr1, Ets1, Foxa1, Gata3, Tfap2c [PAZAR, DoRothEA confidence D]; Gtf2b [ENCODE-proximal]